L-lysine biosynthesis via DAP pathway in Allobacillus salarius

Class: Amino-acid biosynthesis. Proteins placed by automatic annotation (unreviewed entries).

Sub-pathway: (S)-tetrahydrodipicolinate from L-aspartate
Step 1 of 4: aspartate kinase (EC 2.7.2.4). Genes: dapG (FPQ13_02805, A0A556PS54), FPQ13_00850 (A0A556PTE3)
  L-aspartate + ATP = 4-phospho-L-aspartate + ADP [RHEA:23776]
Step 2 of 4: aspartate-semialdehyde dehydrogenase (EC 1.2.1.11). Genes: asd (FPQ13_02800, A0A556PS47)
  L-aspartate 4-semialdehyde + phosphate + NADP(+) = 4-phospho-L-aspartate + NADPH + H(+) [RHEA:24284]
Step 3 of 4: 4-hydroxy-tetrahydrodipicolinate synthase (EC 4.3.3.7). Genes: dapA (FPQ13_02810, A0A556PS42)
  L-aspartate 4-semialdehyde + pyruvate = (2S,4S)-4-hydroxy-2,3,4,5-tetrahydrodipicolinate + H2O + H(+) [RHEA:34171]
Step 4 of 4: 4-hydroxy-tetrahydrodipicolinate reductase (EC 1.17.1.8). Genes: dapB (FPQ13_00325, A0A556PT45)
  (S)-2,3,4,5-tetrahydrodipicolinate + NADP(+) + H2O = (2S,4S)-4-hydroxy-2,3,4,5-tetrahydrodipicolinate + NADPH + H(+) [RHEA:35331]
  (S)-2,3,4,5-tetrahydrodipicolinate + NAD(+) + H2O = (2S,4S)-4-hydroxy-2,3,4,5-tetrahydrodipicolinate + NADH + H(+) [RHEA:35323]

Sub-pathway: LL-2,6-diaminopimelate from (S)-tetrahydrodipicolinate (acetylase route)
Step 1 of 3: tetrahydrodipicolinate N-acetyltransferase (EC 2.3.1.89). Genes: dapD (FPQ13_07230, A0A556PLW5)
  (S)-2,3,4,5-tetrahydrodipicolinate + acetyl-CoA + H2O = L-2-acetamido-6-oxoheptanedioate + CoA [RHEA:13085]

Sub-pathway: DL-2,6-diaminopimelate from LL-2,6-diaminopimelate
Step 1 of 1: diaminopimelate epimerase (EC 5.1.1.7). Genes: dapF (FPQ13_10465, A0A556PBX5)
  (2S,6S)-2,6-diaminopimelate = meso-2,6-diaminopimelate [RHEA:15393]

Sub-pathway: L-lysine from DL-2,6-diaminopimelate
Step 1 of 1: diaminopimelate decarboxylase (EC 4.1.1.20). Genes: lysA (FPQ13_00640, A0A556PT97)
  meso-2,6-diaminopimelate + H(+) = L-lysine + CO2 [RHEA:15101]
